# External stimuli response > pathogen > pattern-triggered immunity (PTI) network > bacterial elicitor response > protein kinase (PCRK)

Organism: Petunia axillaris
Source: MapMan bin assignment (PLAZA 5.0)

Genes assigned to this bin (3):
- Peaxi162Scf00619g00113
- Peaxi162Scf00466g00045
- Peaxi162Scf00123g00129

Identifier: 26.9.1.1.3
Parent bin: External stimuli response > pathogen > pattern-triggered immunity (PTI) network > bacterial elicitor response
